Organism: Poseidonibacter parvus. Proteins placed by automatic annotation (unreviewed entries).

Sub-pathway: protein N(6)-(lipoyl)lysine from octanoyl-[acyl-carrier-protein]
Step 2 of 2: lipoyl synthase (EC 2.8.1.8). Genes: lipA (LPB137_03925, A0A1P8KKF3)
  [[Fe-S] cluster scaffold protein carrying a second [4Fe-4S](2+) cluster] + N(6)-octanoyl-L-lysyl-[protein] + 2 oxidized [2Fe-2S]-[ferredoxin] + 2 S-adenosyl-L-methionine + 4 H(+) = [[Fe-S] cluster scaffold protein] + N(6)-[(R)-dihydrolipoyl]-L-lysyl-[protein] + 4 Fe(3+) + 2 hydrogen sulfide + 2 5'-deoxyadenosine + 2 L-methionine + 2 reduced [2Fe-2S]-[ferredoxin] [RHEA:16585]

Pathway: protein lipoylation via endogenous pathway (protein modification) in Poseidonibacter parvus.
